Organism: Litchfieldella anticariensis FP35 = DSM 16096. Proteins placed by automatic annotation (unreviewed entries).

Member: enoyl-[acyl-carrier-protein] reductase (NADH) (EC 1.3.1.9); trans-2-enoyl-CoA reductase (NAD(+)) (EC 1.3.1.44). Genes: fabV (L861_19735, S2KIW8)
  a 2,3-saturated acyl-[ACP] + NAD(+) = a (2E)-enoyl-[ACP] + NADH + H(+) [RHEA:10240]
  a 2,3-saturated acyl-CoA + NAD(+) = a (2E)-enoyl-CoA + NADH + H(+) [RHEA:18177]
Member: 3-hydroxyacyl-[acyl-carrier-protein] dehydratase (EC 4.2.1.59); trans-2-decenoyl-[acyl-carrier-protein] isomerase (EC 5.3.3.14). Genes: fabA (L861_08415, S2L5A7)
  a (3R)-hydroxyacyl-[ACP] = a (2E)-enoyl-[ACP] + H2O [RHEA:13097]
  (3R)-hydroxydecanoyl-[ACP] = (2E)-decenoyl-[ACP] + H2O [RHEA:41860]
  (2E)-decenoyl-[ACP] = (3Z)-decenoyl-[ACP] [RHEA:23568]
Member: 3-oxoacyl-[acyl-carrier-protein] reductase (EC 1.1.1.100). Genes: fabG (L861_00890, S2KPS9)
  a (3R)-hydroxyacyl-[ACP] + NADP(+) = a 3-oxoacyl-[ACP] + NADPH + H(+) [RHEA:17397]
Member: beta-ketoacyl-[acyl-carrier-protein] synthase I (EC 2.3.1.41). Genes: L861_08410 (S2KDQ7)
  a fatty acyl-[ACP] + malonyl-[ACP] + H(+) = a 3-oxoacyl-[ACP] + holo-[ACP] + CO2 [RHEA:22836]
  (3Z)-decenoyl-[ACP] + malonyl-[ACP] + H(+) = 3-oxo-(5Z)-dodecenoyl-[ACP] + holo-[ACP] + CO2 [RHEA:54940]
Member: beta-ketoacyl-[acyl-carrier-protein] synthase I (EC 2.3.1.41); beta-ketoacyl-[acyl-carrier-protein] synthase II (EC 2.3.1.179). Genes: L861_16645 (S2KHN7), L861_00900 (S2KPA5), L861_01410 (S2KTV6)
  a fatty acyl-[ACP] + malonyl-[ACP] + H(+) = a 3-oxoacyl-[ACP] + holo-[ACP] + CO2 [RHEA:22836]
  (9Z)-hexadecenoyl-[ACP] + malonyl-[ACP] + H(+) = 3-oxo-(11Z)-octadecenoyl-[ACP] + holo-[ACP] + CO2 [RHEA:55040]
Other members. Genes: acpP (L861_11410, S2KGU6), L861_17240 (S2KMD4), L861_18505 (S2KNP0), L861_01600 (S2KQ66), L861_11355 (S2L0G8), L861_11340 (S2L8S7), acpP (L861_00895, S2LGZ0)

Pathway: fatty acid biosynthesis (lipid metabolism) in Litchfieldella anticariensis FP35 = DSM 16096.
